Pathway: Lysine biosynthesis - Qipengyuania profunda
KEGG pathway qpr00300
Organism: Qipengyuania profunda (Prokaryotes > Bacteria > Alphaproteobacteria > Qipengyuania)
Projected from a reference pathway through KEGG orthologs, so not all of it need apply to this organism.
Class: Metabolism > Amino acid metabolism

Lysine biosynthesis, succinyl-DAP pathway, aspartate => lysine (module M00016, complete in this genome):
Step 1: L-Aspartate => 4-Phospho-L-aspartate. ATP + L-Aspartate <=> ADP + 4-Phospho-L-aspartate (R00480, EC 2.7.2.4). Catalysed by aspartate kinase: SD421_04375.
Step 2: 4-Phospho-L-aspartate => L-Aspartate 4-semialdehyde. L-Aspartate 4-semialdehyde + Orthophosphate + NADP+ <=> 4-Phospho-L-aspartate + NADPH + H+ (R02291, EC 1.2.1.11). Catalysed by aspartate-semialdehyde dehydrogenase: SD421_09615.
Step 3: L-Aspartate 4-semialdehyde => (2S,4S)-4-Hydroxy-2,3,4,5-tetrahydrodipicolinate. L-Aspartate 4-semialdehyde + Pyruvate <=> (2S,4S)-4-Hydroxy-2,3,4,5-tetrahydrodipicolinate + H2O (R10147, EC 4.3.3.7). Catalysed by 4-hydroxy-tetrahydrodipicolinate synthase: dapA (SD421_09200).
Step 4: (2S,4S)-4-Hydroxy-2,3,4,5-tetrahydrodipicolinate => 2,3,4,5-Tetrahydrodipicolinate. 2,3,4,5-Tetrahydrodipicolinate + NAD+ + H2O <=> (2S,4S)-4-Hydroxy-2,3,4,5-tetrahydrodipicolinate + NADH + H+ (R04198, EC 1.17.1.8). Catalysed by 4-hydroxy-tetrahydrodipicolinate reductase: dapB (SD421_05850). Alternatively: 2,3,4,5-Tetrahydrodipicolinate + NADP+ + H2O <=> (2S,4S)-4-Hydroxy-2,3,4,5-tetrahydrodipicolinate + NADPH + H+ (R04199, EC 1.17.1.8). Catalysed by 4-hydroxy-tetrahydrodipicolinate reductase: dapB.
Step 5: 2,3,4,5-Tetrahydrodipicolinate => N-Succinyl-2-L-amino-6-oxoheptanedioate. Succinyl-CoA + 2,3,4,5-Tetrahydrodipicolinate + H2O <=> CoA + N-Succinyl-2-L-amino-6-oxoheptanedioate (R04365, EC 2.3.1.117). Catalysed by 2,3,4,5-tetrahydropyridine-2,6-dicarboxylate N-succinyltransferase: dapD (SD421_05190).
Step 6: N-Succinyl-2-L-amino-6-oxoheptanedioate <=> N-Succinyl-LL-2,6-diaminoheptanedioate. N-Succinyl-LL-2,6-diaminoheptanedioate + 2-Oxoglutarate <=> N-Succinyl-2-L-amino-6-oxoheptanedioate + L-Glutamate (R04475, EC 2.6.1.17). Catalysed by acetylornithine/N-succinyldiaminopimelate aminotransferase: SD421_01805.
Step 7: N-Succinyl-LL-2,6-diaminoheptanedioate => LL-2,6-Diaminoheptanedioate. N-Succinyl-LL-2,6-diaminoheptanedioate + H2O <=> Succinate + LL-2,6-Diaminoheptanedioate (R02734, EC 3.5.1.18). Catalysed by succinyl-diaminopimelate desuccinylase: dapE (SD421_05820).
Step 8: LL-2,6-Diaminoheptanedioate <=> meso-2,6-Diaminoheptanedioate (R02735, EC 5.1.1.7). Catalysed by diaminopimelate epimerase: dapF (SD421_12345).
Step 9: meso-2,6-Diaminoheptanedioate => L-Lysine. meso-2,6-Diaminoheptanedioate <=> L-Lysine + CO2 (R00451, EC 4.1.1.20). Catalysed by diaminopimelate decarboxylase: SD421_10150, lysA (SD421_13770).

Further reactions:
meso-2,6-Diaminoheptanedioate => UDP-N-acetylmuramoyl-L-alanyl-gamma-D-glutamyl-meso-2,6-diaminopimelate. ATP + UDP-N-acetylmuramoyl-L-alanyl-D-glutamate + meso-2,6-Diaminoheptanedioate <=> ADP + Orthophosphate + UDP-N-acetylmuramoyl-L-alanyl-gamma-D-glutamyl-meso-2,6-diaminopimelate (R02788, EC 6.3.2.13). Catalysed by UDP-N-acetylmuramoyl-L-alanyl-D-glutamate--2,6-diaminopimelate ligase: SD421_13950.
UDP-N-acetylmuramoyl-L-alanyl-gamma-D-glutamyl-meso-2,6-diaminopimelate => UDP-N-acetylmuramoyl-L-alanyl-D-glutamyl-6-carboxy-L-lysyl-D-alanyl-D-alanine. ATP + UDP-N-acetylmuramoyl-L-alanyl-gamma-D-glutamyl-meso-2,6-diaminopimelate + D-Alanyl-D-alanine <=> ADP + Orthophosphate + UDP-N-acetylmuramoyl-L-alanyl-D-glutamyl-6-carboxy-L-lysyl-D-alanyl-D-alanine (R04617, EC 6.3.2.10). Catalysed by UDP-N-acetylmuramoyl-tripeptide--D-alanyl-D-alanine ligase: murF (SD421_13945).
L-Homoserine <=> L-Aspartate 4-semialdehyde. L-Homoserine + NAD+ <=> L-Aspartate 4-semialdehyde + NADH + H+ (R01773, EC 1.1.1.3). Catalysed by homoserine dehydrogenase: SD421_01945.
L-Homoserine <=> L-Aspartate 4-semialdehyde. L-Homoserine + NADP+ <=> L-Aspartate 4-semialdehyde + NADPH + H+ (R01775, EC 1.1.1.3). Catalysed by homoserine dehydrogenase: SD421_01945.

Compounds on the reference map, across all species:
Acetyl-CoA; 2-Oxoglutarate; L-Lysine; L-Aspartate; L-Homoserine; 2-Oxoadipate; L-Aspartate 4-semialdehyde; N6-(L-1,3-Dicarboxypropyl)-L-lysine; LL-2,6-Diaminoheptanedioate; meso-2,6-Diaminoheptanedioate; L-2-Aminoadipate; (R)-2-Hydroxybutane-1,2,4-tricarboxylate; 4-Phospho-L-aspartate; L-2-Amino-6-oxoheptanedioate; 2,3,4,5-Tetrahydrodipicolinate; (Z)-But-1-ene-1,2,4-tricarboxylate; L-2-Aminoadipate 6-semialdehyde; N6-Acetyl-LL-2,6-diaminoheptanedioate; N-Succinyl-LL-2,6-diaminoheptanedioate; N-Succinyl-2-L-amino-6-oxoheptanedioate; UDP-N-acetylmuramoyl-L-alanyl-gamma-D-glutamyl-meso-2,6-diaminopimelate; UDP-N-acetylmuramoyl-L-alanyl-D-glutamyl-6-carboxy-L-lysyl-D-alanyl-D-alanine; alpha-Aminoadipoyl-S-acyl enzyme; N-Acetyl-L-2-amino-6-oxopimelate; L-2-Aminoadipate adenylate; Homoisocitrate; L-Pyrrolysine; LysW-gamma-L-alpha-aminoadipate; LysW-gamma-L-alpha-aminoadipyl 6-phosphate; LysW-gamma-L-alpha-aminoadipate 6-semialdehyde; LysW-gamma-L-lysine; (2S,4S)-4-Hydroxy-2,3,4,5-tetrahydrodipicolinate; (2R,3R)-3-Methylornithine; (2R,3R)-3-Methylornithinyl-N6-lysine; (2R,3R)-3-Methylglutamyl-5-semialdehyde-N6-lysine

Modules complete in this genome:
Lysine biosynthesis, succinyl-DAP pathway, aspartate => lysine (M00016)

Related pathways:
Glycolysis / Gluconeogenesis; Citrate cycle (TCA cycle); Alanine, aspartate and glutamate metabolism; Glycine, serine and threonine metabolism; Lysine degradation; Peptidoglycan biosynthesis; Pyruvate metabolism
